Prubens (Penicillium-GEMs): Fatty acid elongation
Organism: Penicillium rubens
3 reactions and 3 genes.
The model file names no subsystems; reactions are grouped by the subsystem or pathway that their identifiers have in BiGG, VMH, KEGG or MetaCyc, so a group may be only a fragment of its pathway.

- acetyl-CoA + hexanoyl-CoA <-> CoA + 3-oxooctanoyl-CoA in the CCO-CYTOSOL. hexanoyl-CoA C-acyltransferase, encoded by kat1 [PCH_Pc13g12930] or N7525_009982 [PCH_Pc15g00410].
- a trans-2-enoyl-CoA + NADPH + H+ -> a 2,3,4-saturated fatty acyl CoA + NADP+ in the CCO-CYTOSOL. no name ENZRXN3O-10807, encoded by N7525_000065 [PCH_Pc14g00670].
- myristoyl-CoA + acetyl-CoA <-> 3-oxo-palmitoyl-CoA + CoA in the CCO-CYTOSOL. no name RXN-16560, encoded by kat1 [PCH_Pc13g12930] or N7525_009982 [PCH_Pc15g00410].